Organism: Yoonia vestfoldensis. Proteins placed by automatic annotation (unreviewed entries).

Other members. Genes: punA (LOKVESSMR4R_02781, A0A1Y0EEP3)

Pathway: purine nucleoside salvage (purine metabolism) in Yoonia vestfoldensis.
